Pyridoxal 5'-phosphate salvage in Amphritea balenae

Class: Cofactor metabolism. Proteins placed by automatic annotation (unreviewed entries).

Sub-pathway: pyridoxal 5'-phosphate from pyridoxine 5'-phosphate
Step 1 of 1: pyridoxal 5'-phosphate synthase (EC 1.4.3.5). Genes: pdxH (EHS89_09410, A0A3P1SRB1)
  pyridoxine 5'-phosphate + O2 = pyridoxal 5'-phosphate + H2O2 [RHEA:15149]
  pyridoxamine 5'-phosphate + O2 + H2O = pyridoxal 5'-phosphate + H2O2 + NH4(+) [RHEA:15817]
